Malonyl-CoA biosynthesis in Scleropages formosus

Class: Lipid metabolism. Proteins placed by automatic annotation (unreviewed entries).

Other members. Genes: acacb (A0A8C9SK01), acaca (A0A8C9SMG4)
